Type II secretion/Type IV pili in Iocasia fonsfrigidae NS-1

Genome GCF_017751145.1 (Clostridia); 12 of 27 orthologous groups present.

- FimT, Type IV pilus assembly protein FimT or FimU (COG4970): GM661_RS03785 (WP_230868810.1, 156 aa)
- GspD, Type II/type III secretion systems/type IV pilus secretin GspD/PulD/PilQ/YscC/InvG/EscC/HrcC,GspD/ SctC family (COG1450): GM661_RS03810 (WP_230868815.1, 595 aa), GM661_RS11450 (WP_230866960.1, 631 aa)
- GspE, Type II secretion system/type IV pilus assembly ATPase GspE/PulE/PilB (COG2804): GM661_RS03770 (WP_230868807.1, 498 aa), GM661_RS11515 (WP_230866972.1, 558 aa)
- GspF, Type II secretion system/type IV pilus membrane platform protein GspF/PulF/PilC (COG1459): GM661_RS03775 (WP_230868808.1, 410 aa), GM661_RS11505 (WP_230866970.1, 403 aa)
- GspL, Type II secretion system/type IV pilus alignment protein GspL/PulL/PilM (COG4972): GM661_RS03800 (WP_230868813.1, 432 aa), GM661_RS11470 (WP_230866964.1, 353 aa)
- GspM, Type II secretion system/type IV pilus alignment protein GspM/PulM/PilN (COG3166): GM661_RS03800 (WP_230868813.1, 432 aa), GM661_RS11465 (WP_230866963.1, 179 aa)
- GspO, Type II secretion system/type IV prepilin peptidase GspO/PulO/PilD (COG1989): GM661_RS11495 (WP_230866968.1, 248 aa)
- GspO, Type II secretion system/type IV prepilin peptidase GspO/PulO/PilD (COG2165): GM661_RS03780 (WP_230868809.1, 148 aa), GM661_RS03790 (WP_230868811.1, 117 aa), GM661_RS03795 (WP_230868812.1, 195 aa), GM661_RS11480 (WP_230866966.1, 179 aa), GM661_RS11500 (WP_230866969.1, 148 aa)
- PilO, Type II secretion system/type IV pilus alignment protein PilO (COG3167): GM661_RS11460 (WP_230866962.1, 178 aa)
- PilF, Type IV pilus assembly pilotin PilF, contains TPR repeats (COG3063): GM661_RS08440 (WP_230869606.1, 475 aa), GM661_RS17410 (WP_230867936.1, 1114 aa)
- PilT, Type IV pilus retraction ATPase PilT/PilU (COG2805): GM661_RS11510 (WP_230866971.1, 358 aa)
- PilV, Type IV pilus minor pilin/pseudopilin PilV (COG4967): GM661_RS11485 (WP_230866967.1, 139 aa)
Not found in this genome: EpsS (COG6003), GspC (COG3031), GspN (COG6001), GspS (COG6002), ComE (COG4796), PulJ (COG4795), FimV (COG3170), PilA (COG4969), PilE (COG4968), PilJ (COG6004), PilW (COG4966), PilX (COG4726), PilY1 (COG3419), PilX2 (COG6006), PilY2 (COG6005)
